One subsystem of AGORA2 Collinsella aerofaciens ERR1204034, a genome-scale metabolic model of Collinsella aerofaciens ERR1204034, version 2.01: 12 reactions and 13 genes.

- S-Adenosyl-L-homocysteine + H2O ⇌ Adenine + S-Ribosyl-L-homocysteine in the cytosol. S-adenosylhomocysteine nucleosidase reversible (EC 3.2.2.9), encoded by ERR1204034.contigs.RAST.CDS.355 and ERR1204034.contigs.RAST.CDS.355.
- S-Ribosyl-L-homocysteine → 4,5-dihydroxy-2,3-pentanedione + L-homocysteine in the cytosol. S-ribosylhomocysteine cleavage enzyme (EC 4.4.1.21), encoded by ERR1204034.contigs.RAST.CDS.330.
- O-Acetyl-L-homoserine + Reduced thioredoxin + thiosulfate(2-) ⇌ Acetate + H+ + L-homocysteine + Sulfite + Oxidized thioredoxin in the cytosol. O-Acetyl-L-homoserine acetate-lyase (EC 2.5.1.49), encoded by ERR1204034.contigs.RAST.CDS.447 or ERR1204034.contigs.RAST.CDS.448 or ERR1204034.contigs.RAST.CDS.546.
- O-Acetyl-L-serine + Reduced thioredoxin + thiosulfate(2-) ⇌ Acetate + L-cysteine + H+ + Sulfite + Oxidized thioredoxin in the cytosol. cysteine synthase (Thiosulfate) (EC 2.5.1.47), encoded by ERR1204034.contigs.RAST.CDS.695.
- 5-Methyltetrahydrofolate + L-homocysteine ⇌ H+ + L-methionine + 5,6,7,8-Tetrahydrofolate in the cytosol. 5-MethyltetrahydrofolateL-homocysteine S-methyltransferase (EC 2.1.1.13), encoded by (ERR1204034.contigs.RAST.CDS.808 or ERR1204034.contigs.RAST.CDS.1107) or ERR1204034.contigs.RAST.CDS.1110.
- ATP + H2O + L-methionine → S-Adenosyl-L-methionine + phosphate + Diphosphate in the cytosol. Methionine Adenosyltransferase (EC 2.5.1.6), encoded by ERR1204034.contigs.RAST.CDS.119.
- O-Acetyl-L-homoserine + Hydrogen sulfide → Acetate + H+ + L-homocysteine in the cytosol. O-acetylhomoserine (thiol)-lyase (EC 2.5.1.49), encoded by ERR1204034.contigs.RAST.CDS.447 or ERR1204034.contigs.RAST.CDS.448 or ERR1204034.contigs.RAST.CDS.546.
- L-homoserine + Succinyl-CoA → CoA + O-Succinyl-L-homoserine in the cytosol. homoserine O-succinyltransferase (EC 2.3.1.46), encoded by ERR1204034.contigs.RAST.CDS.1476.
- Hydrogen sulfide + O-Succinyl-L-homoserine → H+ + L-homocysteine + Succinate in the cytosol. O-succinylhomoserine lyase (H2S), irreversible (EC 4.2.99.9), encoded by ERR1204034.contigs.RAST.CDS.448 or ERR1204034.contigs.RAST.CDS.546 or ERR1204034.contigs.RAST.CDS.447.
- Acetyl-CoA + L-serine → O-Acetyl-L-serine + CoA in the cytosol. Serine acetyltransferase (EC 2.3.1.30), encoded by ERR1204034.contigs.RAST.CDS.745.
- O-Acetyl-L-serine + Hydrogen sulfide → Acetate + L-cysteine + H+ in the cytosol. cysteine synthase (EC 2.5.1.47), encoded by ERR1204034.contigs.RAST.CDS.695.
- L-serine → Ammonium + Pyruvate in the cytosol. L-Serine Ammonia-Lyase Ec:4.3.1.17, encoded by ERR1204034.contigs.RAST.CDS.118 and unknown gene.

Subsystem: Methionine and cysteine metabolism